Pathway: Mismatch repair - Marivirga arenosa
KEGG pathway marp03430
Organism: Marivirga arenosa (Prokaryotes > Bacteria > Bacteroidota > Marivirga)
Derived from the reference map by orthology, which does not show that the pathway is active here.
Only part of this genome's gene assignments is listed here.
Class: Genetic Information Processing > Replication and repair

Genes:
ligA (QYS47_23215): DNA ligase (NAD+) [K01972; EC 6.5.1.2]
dnaE (QYS47_20290): DNA polymerase III subunit alpha [K02337; EC 2.7.7.7]
dnaE (QYS47_30505): DNA polymerase III subunit alpha [K02337; EC 2.7.7.7]
dnaN (QYS47_19410): DNA polymerase III subunit beta [K02338; EC 2.7.7.7]
holA (QYS47_32095): DNA polymerase III subunit delta [K02340; EC 2.7.7.7]
QYS47_33430: exonuclease domain-containing protein [K02342; EC 2.7.7.7]
dnaX (QYS47_20380): DNA polymerase III subunit gamma/tau [K02343; EC 2.7.7.7]
ssb (QYS47_10775): single-strand DNA-binding protein [K03111]
mutS (QYS47_13875): DNA mismatch repair protein MutS [K03555]
mutL (QYS47_19930): DNA mismatch repair protein MutL [K03572]
xseA (QYS47_34075): exodeoxyribonuclease VII large subunit [K03601; EC 3.1.11.6]
xseB (QYS47_23080): exodeoxyribonuclease VII small subunit [K03602; EC 3.1.11.6]
recJ (QYS47_19305): single-stranded-DNA-specific exonuclease [K07462; EC 3.1.-.-]
